Iron-sulfur cluster biosynthesis in Pseudoalteromonas peptidolytica F12-50-A1

Class: Cofactor biosynthesis. Proteins placed by automatic annotation (unreviewed entries).

Member: cysteine desulfurase (EC 2.8.1.7). Genes: iscS (PPEP_a3527, A0A8I0MTM5)
  (sulfur carrier)-H + L-cysteine = (sulfur carrier)-SH + L-alanine [RHEA:43892]
